Organism: Oryza brachyantha
Source: MapMan bin assignment (PLAZA 5.0)

Genes assigned to this bin (8):
LOC102702615 LOC102706257 LOC102716034 OB0046G10010 OB01G22190 OB04G33750 OB11G17800 OB11G26930

MapMan bin: Cell wall organisation > pectin > rhamnogalacturonan I > modification and degradation > alpha-L-arabinofuranosidase activities > bifunctional alpha-L-arabinofuranosidase and beta-D-xylosidase (BXL)
Identifier: 21.3.2.2.4.2
Parent bin: Cell wall organisation > pectin > rhamnogalacturonan I > modification and degradation > alpha-L-arabinofuranosidase activities
